MapMan bin: Chromatin organisation > chromatin structure > DNA wrapping > histone (H2A)
Species: Helianthus annuus
Database: MapMan bin assignment (PLAZA 5.0)
Identifier: 12.1.1.1
Parent bin: Chromatin organisation > chromatin structure > DNA wrapping

Genes assigned to this bin (36):
- HanXRQChr16g0512301
- HanXRQChr05g0159271
- HanXRQChr06g0177901
- HanXRQChr09g0238461
- HanXRQChr04g0104861
- HanXRQChr16g0512321
- HanXRQChr03g0067781
- HanXRQChr08g0227831
- HanXRQChr07g0196041
- HanXRQChr13g0407631
- HanXRQChr15g0466941
- HanXRQChr12g0356511
- HanXRQChr08g0227841
- HanXRQChr13g0402071
- HanXRQChr10g0282161
- HanXRQChr05g0134281
- HanXRQChr08g0228081
- HanXRQChr06g0175791
- HanXRQChr11g0339511
- HanXRQChr12g0382201
- HanXRQChr04g0104821
- HanXRQChr11g0339501
- HanXRQChr13g0396031
- HanXRQChr03g0062201
- HanXRQChr08g0227871
- HanXRQChr08g0227671
- HanXRQChr09g0263731
- HanXRQChr07g0196031
- HanXRQChr09g0259641
- HanXRQChr16g0511901
- HanXRQChr03g0076261
- HanXRQChr04g0096801
- HanXRQChr12g0356531
- HanXRQChr14g0459291
- HanXRQChr14g0453991
- HanXRQChr08g0233891
